LPS lipid A biosynthesis in Kluyvera genomosp. 3

Class: Bacterial outer membrane biogenesis. Proteins placed by automatic annotation (unreviewed entries).

Member: UDP-N-acetylglucosamine diphosphorylase (EC 2.7.7.23); glucosamine-1-phosphate N-acetyltransferase (EC 2.3.1.157). Genes: glmU (GY169_00135, A0A6G9RED9)
  N-acetyl-alpha-D-glucosamine 1-phosphate + UTP + H(+) = UDP-N-acetyl-alpha-D-glucosamine + diphosphate [RHEA:13509]
  alpha-D-glucosamine 1-phosphate + acetyl-CoA = N-acetyl-alpha-D-glucosamine 1-phosphate + CoA + H(+) [RHEA:13725]
